A KEGG organism pathway
Organism: Candidatus Viadribacter manganicus (Prokaryotes > Bacteria > Alphaproteobacteria > Viadribacter)
The steps and any description are KEGG's general ones. This genome's genes are matched to them by orthology.

## Reactions
Propenoyl-CoA <=> 3-Hydroxypropionyl-CoA. 3-Hydroxypropionyl-CoA <=> Propenoyl-CoA + H2O (R03045, EC 4.2.1.17). Catalysed by 3-hydroxyacyl-CoA dehydrogenase / enoyl-CoA hydratase / 3-hydroxybutyryl-CoA epimerase: ATE48_15205.
3-Oxopropanoate => Acetyl-CoA. 3-Oxopropanoate + CoA + NAD+ <=> Acetyl-CoA + CO2 + NADH + H+ (R00705, EC 1.2.1.18, 1.2.1.27). Catalysed by malonate-semialdehyde dehydrogenase (acetylating) / methylmalonate-semialdehyde dehydrogenase: ATE48_06575.
3-Oxopropanoate => Acetyl-CoA. 3-Oxopropanoate + CoA + NADP+ <=> Acetyl-CoA + CO2 + NADPH + H+ (R00706, EC 1.2.1.18). Catalysed by malonate-semialdehyde dehydrogenase (acetylating) / methylmalonate-semialdehyde dehydrogenase: ATE48_06575.
3-Oxopropanoate <=> beta-Alanine. L-Alanine + 3-Oxopropanoate <=> Pyruvate + beta-Alanine (R00907, EC 2.6.1.18). Catalysed by beta-alanine--pyruvate transaminase: ATE48_09405.
beta-Alanine => Pantothenate. ATP + (R)-Pantoate + beta-Alanine <=> AMP + Diphosphate + Pantothenate (R02473, EC 6.3.2.1). Catalysed by pantoate--beta-alanine ligase: ATE48_16905.
3-Aminopropanal => beta-Alanine. 3-Aminopropanal + NAD+ + H2O <=> beta-Alanine + NADH + H+ (R00904, EC 1.2.1.3). Catalysed by aldehyde dehydrogenase (NAD+): ATE48_10815.
4-Aminobutyraldehyde => 4-Aminobutanoate. 4-Aminobutyraldehyde + NAD+ + H2O <=> 4-Aminobutanoate + NADH + H+ (R02549, EC 1.2.1.3). Catalysed by aldehyde dehydrogenase (NAD+): ATE48_10815.

This pathway is beta-Alanine metabolism - Candidatus Viadribacter manganicus.
KEGG pathway cbot00410
Class: Metabolism > Metabolism of other amino acids
